RNA biosynthesis > RNA polymerase II-dependent transcription > transcription co-activation > SAGA complex > HAT histone acetyltransferase module > component ADA2
Miscanthus sinensis, MapMan bin assignment (PLAZA 5.0)

Identifier: 15.3.4.3.1.2
Parent bin: RNA biosynthesis > RNA polymerase II-dependent transcription > transcription co-activation > SAGA complex > HAT histone acetyltransferase module

Genes assigned to this bin (2):
- Misin01G087500
- Misin02G067800
